# Cell wall > cell wall proteins

Organism: Arabidopsis thaliana
Source: MapMan bin assignment (Mercator4 X4, Ensembl Plants 39)

Cell wall > cell wall proteins > hydroxyproline-rich glycoproteins (101):
- AT5G25550 (Leucine-rich repeat (LRR) family protein)
- AT2G47540 (Pollen Ole e 1 allergen and extensin family protein)
- RRA2 (Nucleotide-diphospho-sugar transferase family protein)
- AT1G08280 (Glycosyltransferase family 29 (sialyltransferase) family protein)
- XYP1 (Bifunctional inhibitor/lipid-transfer protein/seed storage 2S albumin superfamily protein)
- AT3G58550 (Bifunctional inhibitor/lipid-transfer protein/seed storage 2S albumin superfamily protein)
- AT2G26100 (Galactosyltransferase family protein)
- LRX1 (leucine-rich repeat/extensin 1)
- AT1G03103 (Bifunctional inhibitor/lipid-transfer protein/seed storage 2S albumin superfamily protein)
- FLA2 (FASCICLIN-like arabinogalactan 2)
- HRGP1 (hydroxyproline-rich glycoprotein)
- AT3G28550 (Proline-rich extensin-like family protein)
- AT5G39990 (Core-2/I-branching beta-1,6-N-acetylglucosaminyltransferase family protein)
- AT1G77810 (Galactosyltransferase family protein)
- FUT10 (fucosyltransferase 10)
- FUT2 (fucosyltransferase 2)
- AT4G14815 (Bifunctional inhibitor/lipid-transfer protein/seed storage 2S albumin superfamily protein)
- AT2G28440 (proline-rich family protein)
- AT4G26940 (Galactosyltransferase family protein)
- AT2G44290 (Bifunctional inhibitor/lipid-transfer protein/seed storage 2S albumin superfamily protein)
- AGP10 (arabinogalactan protein 10)
- AT5G06630 (proline-rich extensin-like family protein)
- AT5G62620 (Galactosyltransferase family protein)
- FLA1 (FASCICLIN-like arabinogalactan 1)
- AT4G28380 (Leucine-rich repeat (LRR) family protein)
- FLA12 (FASCICLIN-like arabinogalactan-protein 12)
- FLA9 (FASCICLIN-like arabinoogalactan 9)
- FLA13 (FASCICLIN-like arabinogalactan protein 13 precursor)
- EXT13 (proline-rich extensin-like family protein)
- FUT4 (fucosyltransferase 4)
- AGP25 (arabinogalactan protein 25)
- AT3G06440 (Galactosyltransferase family protein)
- FT1 (fucosyltransferase 1)
- RRA1 (Nucleotide-diphospho-sugar transferase family protein)
- AT3G22800 (Leucine-rich repeat (LRR) family protein)
- RRA3 (Nucleotide-diphospho-sugar transferase family protein)
- FLA5 (FASCICLIN-like arabinogalactan protein 5 precursor)
- AT1G36150 (Bifunctional inhibitor/lipid-transfer protein/seed storage 2S albumin superfamily protein)
- AT2G47530 (Pollen Ole e 1 allergen and extensin family protein)
- AT3G54580 (Proline-rich extensin-like family protein)
- FLA21 (FASCICLIN-like arabinogalactan protein 21 precursor)
- AT1G27120 (Galactosyltransferase family protein)
- FLA18 (FASCICLIN-like arabinogalactan protein 18 precursor)
- AGP17 (arabinogalactan protein 17)
- AGP4 (arabinogalactan protein 4)
- AT4G08400 (Proline-rich extensin-like family protein)
- FLA11 (FASCICLIN-like arabinogalactan-protein 11)
- LRX2 (leucine-rich repeat/extensin 2)
- LTPG2 (Bifunctional inhibitor/lipid-transfer protein/seed storage 2S albumin superfamily protein)
- FUT9 (fucosyltransferase 9)
- AT1G33430 (Galactosyltransferase family protein)
- PRP1 (proline-rich protein 1)
- AT4G21060 (Galactosyltransferase family protein)
- AGP5 (arabinogalactan protein 5)
- AT4G33970 (Leucine-rich repeat (LRR) family protein)
- AT3G19020 (Leucine-rich repeat (LRR) family protein)
- AT3G14960 (Galactosyltransferase family protein)
- AT4G08670 (Bifunctional inhibitor/lipid-transfer protein/seed storage 2S albumin superfamily protein)
- FLA6 (FASCICLIN-like arabinogalactan 6)
- AT1G49490 (Leucine-rich repeat (LRR) family protein)
- AGP7 (arabinogalactan protein 7)
- AT5G05650 (fasciclin-like arabinogalactan protein 17 precursor)
- AT1G05170 (Galactosyltransferase family protein)
- AT1G74800 (Galactosyltransferase family protein)
- AT4G18670 (Leucine-rich repeat (LRR) family protein)
- RHS13 (root hair specific 13)
- AT2G44300 (Bifunctional inhibitor/lipid-transfer protein/seed storage 2S albumin superfamily protein)
- EXT10 (Proline-rich extensin-like family protein)
- FLA14 (FASCICLIN-like arabinogalactan protein 14 precursor)
- FUT6 (fucosyltransferase 6)
- AT5G09370 (Bifunctional inhibitor/lipid-transfer protein/seed storage 2S albumin superfamily protein)
- AGP18 (arabinogalactan protein 18)
- XYP2 (Bifunctional inhibitor/lipid-transfer protein/seed storage 2S albumin superfamily protein)
- FLA7 (FASCICLIN-like arabinoogalactan 7)
- AT2G48130 (Bifunctional inhibitor/lipid-transfer protein/seed storage 2S albumin superfamily protein)
- FLA15 (FASCICLIN-like arabinogalactan protein 15 precursor)
- FLA8 (FASCICLIN-like arabinogalactan protein 8)
- LRX3 (Leucine-rich repeat (LRR) family protein)
- FUT3 (fucosyltransferase 3)
- AGP26 (arabinogalactan protein 26)
- AGP2 (arabinogalactan protein 2)
- EXT12 (Proline-rich extensin-like family protein)
- DD46 (Galactosyltransferase family protein)
- AT3G22600 (Bifunctional inhibitor/lipid-transfer protein/seed storage 2S albumin superfamily protein)
- AT1G55260 (Bifunctional inhibitor/lipid-transfer protein/seed storage 2S albumin superfamily protein)
- AT4G08410 (Proline-rich extensin-like family protein)
- AT2G15880 (Leucine-rich repeat (LRR) family protein)
- FLA20 (putative fasciclin-like arabinogalactan protein 20)
- AT3G45230 (hydroxyproline-rich glycoprotein family protein)
- AGP1 (arabinogalactan protein 1)
- FUT5 (fucosyltransferase 5)
- AT1G23720 (Proline-rich extensin-like family protein)
- AT1G11730 (Galactosyltransferase family protein)
- AT2G27130 (Bifunctional inhibitor/lipid-transfer protein/seed storage 2S albumin superfamily protein)
- EXT6 (Proline-rich extensin-like family protein)
- AT5G60630 (uncharacterized protein)
- AT2G32430 (Galactosyltransferase family protein)
- PRP3 (proline-rich protein 3)
- FLA3 (FASCICLIN-like arabinogalactan protein 3 precursor)
- FUT8 (fucosyltransferase 8)
- FLA16 (FASCICLIN-like arabinogalactan protein 16 precursor)

Cell wall > cell wall proteins > expansins (25):
- EXLA2 (expansin-like A2)
- EXPA24 (expansin A24)
- EXPA22 (expansin A22)
- EXPA18 (expansin A18)
- EXLB1 (expansin-like B1)
- EXPB3 (expansin B3)
- EXP26 (expansin-A25 protein)
- EXPA23 (expansin A23)
- EXPA11 (expansin 11)
- EXPA9 (expansin A9)
- EXPB1 (expansin B1)
- EXPA21 (expansin A21)
- EXPA1 (expansin A1)
- EXPA20 (expansin A20)
- EXPA10 (expansin A10)
- EXPA13 (expansin A13)
- EXPA14 (expansin A14)
- EXPA12 (expansin 12)
- EXLA1 (expansin-like A1)
- EXLA3 (expansin-like A3)
- EXPA7 (expansin A7)
- EXPA2 (expansin A2)
- EXPA25 (expansin A25)
- EXPA16 (expansin A16)
- EXP3 (Barwin-like endoglucanases superfamily protein)

Identifier: 21.4
Parent bin: Cell wall
Child terms with annotated genes: Cell wall > cell wall proteins > hydroxyproline-rich glycoproteins (101); Cell wall > cell wall proteins > expansins (25)
